(R)-mevalonate biosynthesis in Pseudocercospora eumusae

Class: Metabolic intermediate biosynthesis. Proteins placed by automatic annotation (unreviewed entries).

Sub-pathway: (R)-mevalonate from acetyl-CoA
Step 3 of 3: hydroxymethylglutaryl-CoA reductase (NADPH) (EC 1.1.1.34). Genes: AC578_5314 (A0A139GVC0)
  (R)-mevalonate + 2 NADP(+) + CoA = (3S)-3-hydroxy-3-methylglutaryl-CoA + 2 NADPH + 2 H(+) [RHEA:15989]
